Organism: Salix purpurea
Source: PlantRegMap
Method: promoter scan with the factor's binding motif, no further support

Genes with the motif in their promoter (1067):
SapurV1A.0203s0260, SapurV1A.0053s0050, SapurV1A.1026s0060, SapurV1A.0138s0140, SapurV1A.1450s0090, SapurV1A.0001s2710, SapurV1A.0818s0050, SapurV1A.0115s0120, SapurV1A.0139s0200, SapurV1A.0133s0420, SapurV1A.4634s0020, SapurV1A.0535s0050, SapurV1A.0004s1000, SapurV1A.0330s0250, SapurV1A.0072s0330, SapurV1A.4335s0010, SapurV1A.0066s0310, SapurV1A.0463s0050, SapurV1A.0012s0680, SapurV1A.6502s0010, SapurV1A.0490s0200, SapurV1A.1458s0090, SapurV1A.0101s0010, SapurV1A.1808s0010, SapurV1A.0141s0070,
SapurV1A.0169s0140, SapurV1A.0295s0070, SapurV1A.0187s0300, SapurV1A.0626s0210, SapurV1A.0435s0130, SapurV1A.0431s0030, SapurV1A.3608s0010, SapurV1A.0029s0020, SapurV1A.0113s0350, SapurV1A.0447s0020, SapurV1A.1306s0030, SapurV1A.0057s0320, SapurV1A.0277s0180, SapurV1A.0544s0220, SapurV1A.0243s0230, SapurV1A.0949s0110, SapurV1A.0252s0040, SapurV1A.6102s0010, SapurV1A.0213s0330, SapurV1A.0477s0040, SapurV1A.3329s0010, SapurV1A.0270s0130, SapurV1A.0122s0160, SapurV1A.0273s0070, SapurV1A.0209s0310,
SapurV1A.1856s0040, SapurV1A.3339s0010, SapurV1A.0904s0030, SapurV1A.0210s0230, SapurV1A.0159s0300, SapurV1A.0120s0200, SapurV1A.0561s0180, SapurV1A.2652s0010, SapurV1A.0047s0330, SapurV1A.0020s0170, SapurV1A.1480s0080, SapurV1A.0250s0370, SapurV1A.0398s0100, SapurV1A.0111s0120, SapurV1A.0876s0060, SapurV1A.0200s0330, SapurV1A.0014s0950, SapurV1A.0164s0130, SapurV1A.0191s0300, SapurV1A.0193s0010, SapurV1A.0367s0060, SapurV1A.0295s0220, SapurV1A.0251s0170, SapurV1A.0089s0200, SapurV1A.1761s0010,
SapurV1A.0056s0150, SapurV1A.0455s0100, SapurV1A.0682s0100, SapurV1A.2581s0010, SapurV1A.2252s0010, SapurV1A.1786s0040, SapurV1A.0644s0110, SapurV1A.0114s0400, SapurV1A.3018s0010, SapurV1A.0272s0260, SapurV1A.0112s0040, SapurV1A.0172s0340, SapurV1A.0128s0130, SapurV1A.0427s0170, SapurV1A.0857s0110, SapurV1A.2079s0010, SapurV1A.0143s0030, SapurV1A.0123s0360, SapurV1A.1327s0080, SapurV1A.0338s0300, SapurV1A.3778s0020, SapurV1A.0245s0030, SapurV1A.3129s0020, SapurV1A.0537s0070, SapurV1A.0040s0130,
SapurV1A.4149s0010, SapurV1A.0324s0030, SapurV1A.0220s0010, SapurV1A.0494s0120, SapurV1A.0369s0210, SapurV1A.0535s0040, SapurV1A.0767s0030, SapurV1A.0224s0060, SapurV1A.1469s0030, SapurV1A.0711s0110, SapurV1A.0444s0280, SapurV1A.0409s0130, SapurV1A.0244s0170, SapurV1A.0460s0110, SapurV1A.0033s0670, SapurV1A.0476s0190, SapurV1A.0063s0130, SapurV1A.0302s0080, SapurV1A.0334s0010, SapurV1A.0101s0260, SapurV1A.0001s0300, SapurV1A.1019s0010, SapurV1A.0151s0090, SapurV1A.2927s0010, SapurV1A.0244s0150,
SapurV1A.0004s0200, SapurV1A.6406s0010, SapurV1A.1355s0170, SapurV1A.0057s0140, SapurV1A.0163s0220, SapurV1A.0629s0210, SapurV1A.0136s0190, SapurV1A.0128s0230, SapurV1A.0905s0030, SapurV1A.0106s0480, SapurV1A.0183s0160, SapurV1A.4558s0010, SapurV1A.0511s0260, SapurV1A.0054s0170, SapurV1A.0655s0020, SapurV1A.0175s0010, SapurV1A.0249s0180, SapurV1A.0424s0020, SapurV1A.0119s0230, SapurV1A.0424s0160, SapurV1A.1714s0030, SapurV1A.1895s0010, SapurV1A.0783s0180, SapurV1A.1635s0030, SapurV1A.0017s0160,
SapurV1A.0150s0140, SapurV1A.0985s0120, SapurV1A.4441s0010, SapurV1A.0382s0020, SapurV1A.0194s0250, SapurV1A.0265s0130, SapurV1A.0229s0180, SapurV1A.0511s0170, SapurV1A.1318s0100, SapurV1A.1965s0020, SapurV1A.0797s0140, SapurV1A.0888s0160, SapurV1A.1357s0070, SapurV1A.0086s0320, SapurV1A.0559s0200, SapurV1A.0339s0080, SapurV1A.0046s0220, SapurV1A.0244s0080, SapurV1A.0379s0330, SapurV1A.0260s0170, SapurV1A.0152s0080, SapurV1A.1446s0030, SapurV1A.0598s0040, SapurV1A.1263s0100, SapurV1A.0010s0290,
SapurV1A.0386s0130, SapurV1A.0188s0170, SapurV1A.0149s0430, SapurV1A.5603s0010, SapurV1A.0311s0100, SapurV1A.0096s0290, SapurV1A.0232s0030, SapurV1A.0401s0080, SapurV1A.0107s0410, SapurV1A.1446s0050, SapurV1A.0077s0520, SapurV1A.0042s0370, SapurV1A.1778s0030, SapurV1A.0571s0120, SapurV1A.1543s0020, SapurV1A.0076s0210, SapurV1A.0575s0010, SapurV1A.0029s0760, SapurV1A.0455s0130, SapurV1A.0211s0260, SapurV1A.0754s0160, SapurV1A.0187s0190, SapurV1A.0037s0510, SapurV1A.8200s0010, SapurV1A.1362s0050,
SapurV1A.3871s0010, SapurV1A.0145s0360, SapurV1A.1977s0010, SapurV1A.0292s0240, SapurV1A.0582s0060, SapurV1A.0301s0050, SapurV1A.0033s0450, SapurV1A.0176s0410, SapurV1A.4774s0010, SapurV1A.0511s0180, SapurV1A.0803s0100, SapurV1A.0236s0230, SapurV1A.5406s0010, SapurV1A.0023s0580, SapurV1A.0010s0970, SapurV1A.0356s0310, SapurV1A.1087s0070, SapurV1A.0085s0060, SapurV1A.0311s0120, SapurV1A.0487s0060, SapurV1A.0421s0100, SapurV1A.0236s0400, SapurV1A.0656s0140, SapurV1A.0179s0210, SapurV1A.0514s0040,
SapurV1A.1567s0010, SapurV1A.0027s0070, SapurV1A.0019s1120, SapurV1A.2043s0010, SapurV1A.0112s0240, SapurV1A.0533s0010, SapurV1A.1048s0090, SapurV1A.1482s0010, SapurV1A.0243s0210, SapurV1A.0627s0080, SapurV1A.0371s0120, SapurV1A.1044s0130, SapurV1A.0820s0080, SapurV1A.0045s0760, SapurV1A.0193s0100, SapurV1A.1384s0010, SapurV1A.0317s0310, SapurV1A.0281s0040, SapurV1A.0575s0070, SapurV1A.0386s0010, SapurV1A.0459s0090, SapurV1A.0011s0610, SapurV1A.0008s0920, SapurV1A.0010s0810, SapurV1A.2430s0010,
SapurV1A.0003s0150, SapurV1A.0397s0010, SapurV1A.2896s0020, SapurV1A.0206s0310, SapurV1A.0827s0030, SapurV1A.0701s0070, SapurV1A.1833s0030, SapurV1A.0289s0170, SapurV1A.0823s0110, SapurV1A.0316s0100, SapurV1A.0301s0180, SapurV1A.0037s0480, SapurV1A.0034s0110, SapurV1A.0114s0250, SapurV1A.1446s0060, SapurV1A.1977s0020, SapurV1A.0001s1010, SapurV1A.0149s0510, SapurV1A.0345s0290, SapurV1A.0279s0260, SapurV1A.0218s0290, SapurV1A.0068s0410, SapurV1A.2332s0030, SapurV1A.0816s0100, SapurV1A.0017s0010,
SapurV1A.5118s0010, SapurV1A.0554s0200, SapurV1A.0223s0140, SapurV1A.0532s0220, SapurV1A.0592s0150, SapurV1A.0113s0430, SapurV1A.1410s0060, SapurV1A.1081s0020, SapurV1A.0449s0230, SapurV1A.0137s0180, SapurV1A.0902s0080, SapurV1A.0179s0150, SapurV1A.0783s0070, SapurV1A.0894s0140, SapurV1A.1437s0010, SapurV1A.0173s0010, SapurV1A.0996s0070, SapurV1A.0110s0370, SapurV1A.0166s0470, SapurV1A.0059s0080, SapurV1A.0357s0020, SapurV1A.0330s0150, SapurV1A.0023s0850, SapurV1A.0788s0070, SapurV1A.0244s0090,
SapurV1A.0444s0110, SapurV1A.1596s0060, SapurV1A.0550s0230, SapurV1A.0064s0280, SapurV1A.0692s0010, SapurV1A.1162s0050, SapurV1A.0893s0010, SapurV1A.0629s0010, SapurV1A.2744s0020, SapurV1A.0751s0120, SapurV1A.0202s0210, SapurV1A.0635s0150, SapurV1A.0660s0190, SapurV1A.0017s0900, SapurV1A.0001s2570, SapurV1A.0021s0940, SapurV1A.1323s0040, SapurV1A.1594s0040, SapurV1A.2129s0030, SapurV1A.1838s0020, SapurV1A.0120s0400, SapurV1A.1253s0020, SapurV1A.0744s0080, SapurV1A.2418s0010, SapurV1A.1212s0060,
SapurV1A.0142s0430, SapurV1A.0173s0230, SapurV1A.1016s0070, SapurV1A.1111s0040, SapurV1A.2517s0020, SapurV1A.1378s0080, SapurV1A.0571s0180, SapurV1A.1869s0020, SapurV1A.0887s0060, SapurV1A.0301s0160, SapurV1A.6318s0010, SapurV1A.0379s0350, SapurV1A.0024s0890, SapurV1A.0725s0090, SapurV1A.1339s0060, SapurV1A.0634s0080, SapurV1A.0463s0150, SapurV1A.0008s0900, SapurV1A.0882s0090, SapurV1A.0182s0280, SapurV1A.1101s0060, SapurV1A.0395s0140, SapurV1A.0244s0110, SapurV1A.0080s0540, SapurV1A.0643s0120,
SapurV1A.0198s0370, SapurV1A.0081s0110, SapurV1A.1895s0020, SapurV1A.0177s0310, SapurV1A.0272s0090, SapurV1A.1548s0030, SapurV1A.0015s0630, SapurV1A.0198s0080, SapurV1A.0754s0150, SapurV1A.0009s0570, SapurV1A.0805s0130, SapurV1A.4072s0010, SapurV1A.4870s0010, SapurV1A.0367s0320, SapurV1A.2163s0030, SapurV1A.2319s0010, SapurV1A.2284s0010, SapurV1A.1414s0010, SapurV1A.0601s0160, SapurV1A.0107s0200, SapurV1A.0975s0100, SapurV1A.0368s0120, SapurV1A.0144s0230, SapurV1A.0430s0210, SapurV1A.0976s0070,
SapurV1A.0344s0240, SapurV1A.0268s0140, SapurV1A.0168s0290, SapurV1A.1800s0070, SapurV1A.0871s0040, SapurV1A.1014s0030, SapurV1A.0196s0240, SapurV1A.0056s0310, SapurV1A.0971s0080, SapurV1A.0074s0230, SapurV1A.3508s0010, SapurV1A.2195s0020, SapurV1A.2483s0010, SapurV1A.0008s0540, SapurV1A.0079s0340, SapurV1A.0124s0350, SapurV1A.0058s0260, SapurV1A.0154s0330, SapurV1A.1334s0040, SapurV1A.0050s0530, SapurV1A.0571s0110, SapurV1A.0159s0120, SapurV1A.0024s0320, SapurV1A.0024s0640, SapurV1A.0033s0240,
SapurV1A.0827s0010, SapurV1A.0374s0230, SapurV1A.0255s0220, SapurV1A.0002s0100, SapurV1A.2773s0010, SapurV1A.1023s0090, SapurV1A.1733s0040, SapurV1A.1611s0010, SapurV1A.0773s0100, SapurV1A.0573s0060, SapurV1A.2260s0020, SapurV1A.5023s0010, SapurV1A.3851s0030, SapurV1A.0390s0200, SapurV1A.1541s0040, SapurV1A.1116s0120, SapurV1A.0110s0110, SapurV1A.0909s0100, SapurV1A.0005s0870, SapurV1A.0888s0060, SapurV1A.0666s0130, SapurV1A.2552s0010, SapurV1A.3386s0030, SapurV1A.0010s0300, SapurV1A.0543s0060,
SapurV1A.0566s0040, SapurV1A.0989s0080, SapurV1A.0142s0340, SapurV1A.0212s0180, SapurV1A.0004s0040, SapurV1A.2070s0030, SapurV1A.0347s0290, SapurV1A.1114s0090, SapurV1A.0162s0040, SapurV1A.0122s0150, SapurV1A.0167s0400, SapurV1A.0302s0020, SapurV1A.0024s0530, SapurV1A.0435s0180, SapurV1A.1225s0030, SapurV1A.0019s0570, SapurV1A.0098s0130, SapurV1A.1057s0050, SapurV1A.1318s0080, SapurV1A.1880s0070, SapurV1A.0787s0010, SapurV1A.0533s0200, SapurV1A.0500s0160, SapurV1A.0248s0050, SapurV1A.0559s0050,
SapurV1A.0514s0080, SapurV1A.0744s0070, SapurV1A.0221s0050, SapurV1A.0527s0010, SapurV1A.0309s0150, SapurV1A.1433s0010, SapurV1A.0472s0200, SapurV1A.0570s0010, SapurV1A.0386s0230, SapurV1A.0757s0050, SapurV1A.0422s0240, SapurV1A.0042s0250, SapurV1A.0828s0100, SapurV1A.0163s0050, SapurV1A.0005s0790, SapurV1A.0027s0920, SapurV1A.0086s0040, SapurV1A.0317s0180, SapurV1A.1226s0010, SapurV1A.0825s0080, SapurV1A.0013s0050, SapurV1A.0123s0340, SapurV1A.0388s0260, SapurV1A.0815s0080, SapurV1A.2228s0010,
SapurV1A.1845s0030, SapurV1A.0236s0150, SapurV1A.0637s0150, SapurV1A.0732s0040, SapurV1A.0088s0200, SapurV1A.0272s0250, SapurV1A.0774s0110, SapurV1A.4408s0010, SapurV1A.0616s0110, SapurV1A.0136s0220, SapurV1A.0213s0020, SapurV1A.0538s0170, SapurV1A.0076s0260, SapurV1A.1779s0030, SapurV1A.0768s0200, SapurV1A.1931s0050, SapurV1A.0119s0500, SapurV1A.1206s0050, SapurV1A.0034s0760, SapurV1A.0258s0320, SapurV1A.0025s0410, SapurV1A.1172s0090, SapurV1A.0244s0210, SapurV1A.2393s0010, SapurV1A.0430s0150,
SapurV1A.0015s0500, SapurV1A.0657s0140, SapurV1A.1536s0030, SapurV1A.0001s0780, SapurV1A.1426s0030, SapurV1A.0468s0210, SapurV1A.3012s0030, SapurV1A.0423s0080, SapurV1A.0407s0120, SapurV1A.1169s0030, SapurV1A.1196s0110, SapurV1A.0066s0040, SapurV1A.0705s0140, SapurV1A.0058s0610, SapurV1A.0067s0200, SapurV1A.0699s0230, SapurV1A.0216s0060, SapurV1A.0005s0630, SapurV1A.3924s0010, SapurV1A.1216s0030, SapurV1A.0125s0570, SapurV1A.0035s0170, SapurV1A.0237s0070, SapurV1A.0068s0100, SapurV1A.0102s0430,
SapurV1A.0058s0660, SapurV1A.0035s0500, SapurV1A.0239s0320, SapurV1A.0094s0200, SapurV1A.3109s0030, SapurV1A.1301s0040, SapurV1A.0060s0750, SapurV1A.6167s0010, SapurV1A.0666s0120, SapurV1A.0368s0240, SapurV1A.0767s0080, SapurV1A.0127s0070, SapurV1A.0149s0220, SapurV1A.0699s0200, SapurV1A.1370s0090, SapurV1A.1581s0080, SapurV1A.2098s0030, SapurV1A.0523s0140, SapurV1A.1845s0010, SapurV1A.0186s0040, SapurV1A.0114s0090, SapurV1A.0645s0020, SapurV1A.0294s0240, SapurV1A.0587s0170, SapurV1A.0313s0120,
SapurV1A.0244s0060, SapurV1A.0320s0010, SapurV1A.0527s0150, SapurV1A.0301s0010, SapurV1A.0646s0030, SapurV1A.0544s0070, SapurV1A.0345s0260, SapurV1A.0371s0330, SapurV1A.0997s0120, SapurV1A.0383s0120, SapurV1A.0015s0620, SapurV1A.0779s0020, SapurV1A.0013s1020, SapurV1A.0555s0090, SapurV1A.0487s0090, SapurV1A.0310s0010, SapurV1A.1610s0030, SapurV1A.1518s0030, SapurV1A.2188s0010, SapurV1A.0769s0050, SapurV1A.0914s0060, SapurV1A.0949s0030, SapurV1A.0176s0420, SapurV1A.0027s0450, SapurV1A.1981s0020,
SapurV1A.0701s0190, SapurV1A.0858s0060, SapurV1A.0051s0710, SapurV1A.1546s0040, SapurV1A.0282s0060, SapurV1A.0384s0210, SapurV1A.0136s0130, SapurV1A.0136s0180, SapurV1A.1900s0040, SapurV1A.0077s0490, SapurV1A.0007s0300, SapurV1A.0082s0220, SapurV1A.0089s0370, SapurV1A.1362s0020, SapurV1A.1195s0010, SapurV1A.5012s0020, SapurV1A.0487s0070, SapurV1A.1332s0050, SapurV1A.0190s0160, SapurV1A.0298s0080, SapurV1A.0408s0120, SapurV1A.3120s0010, SapurV1A.0960s0050, SapurV1A.1289s0030, SapurV1A.0038s0820,
SapurV1A.0050s0680, SapurV1A.0206s0320, SapurV1A.0094s0560, SapurV1A.0315s0160, SapurV1A.0187s0370, SapurV1A.0046s0390, SapurV1A.0494s0110, SapurV1A.0005s0400, SapurV1A.0397s0090, SapurV1A.0126s0040, SapurV1A.0189s0320, SapurV1A.3484s0010, SapurV1A.0677s0170, SapurV1A.1723s0030, SapurV1A.0512s0090, SapurV1A.0913s0090, SapurV1A.0584s0100, SapurV1A.0117s0350, SapurV1A.0012s0510, SapurV1A.1234s0050, SapurV1A.0155s0150, SapurV1A.0025s0520, SapurV1A.1286s0080, SapurV1A.0468s0220, SapurV1A.0023s0070,
SapurV1A.0123s0350, SapurV1A.2900s0030, SapurV1A.0009s0610, SapurV1A.0767s0070, SapurV1A.0455s0140, SapurV1A.0079s0150, SapurV1A.0124s0430, SapurV1A.1294s0020, SapurV1A.0062s0320, SapurV1A.0449s0190, SapurV1A.0260s0270, SapurV1A.0620s0070, SapurV1A.0041s0120, SapurV1A.0098s0490, SapurV1A.0072s0650, SapurV1A.1648s0050, SapurV1A.0263s0030, SapurV1A.0910s0140, SapurV1A.1968s0070, SapurV1A.0195s0260, SapurV1A.0185s0290, SapurV1A.0065s0200, SapurV1A.0754s0030, SapurV1A.1296s0040, SapurV1A.0777s0040,
SapurV1A.0769s0200, SapurV1A.0032s0070, SapurV1A.0851s0050, SapurV1A.0018s0420, SapurV1A.0250s0060, SapurV1A.1361s0070, SapurV1A.0731s0030, SapurV1A.0559s0320, SapurV1A.1811s0010, SapurV1A.0635s0100, SapurV1A.1510s0010, SapurV1A.0306s0150, SapurV1A.3675s0020, SapurV1A.0086s0430, SapurV1A.0317s0090, SapurV1A.0121s0110, SapurV1A.0176s0280, SapurV1A.0393s0240, SapurV1A.4331s0010, SapurV1A.1081s0060, SapurV1A.0111s0140, SapurV1A.1081s0030, SapurV1A.0097s0020, SapurV1A.0422s0020, SapurV1A.0770s0130,
SapurV1A.0183s0150, SapurV1A.0019s1130, SapurV1A.0077s0380, SapurV1A.0767s0020, SapurV1A.1104s0030, SapurV1A.0439s0250, SapurV1A.1645s0020, SapurV1A.0401s0130, SapurV1A.0232s0130, SapurV1A.0333s0020, SapurV1A.0699s0270, SapurV1A.0243s0040, SapurV1A.1412s0120, SapurV1A.0075s0130, SapurV1A.1249s0110, SapurV1A.0198s0110, SapurV1A.0067s0330, SapurV1A.0718s0050, SapurV1A.0041s0600, SapurV1A.0215s0210, SapurV1A.0236s0520, SapurV1A.0083s0370, SapurV1A.0241s0060, SapurV1A.0399s0220, SapurV1A.0312s0280,
SapurV1A.0044s0680, SapurV1A.0621s0020, SapurV1A.0645s0030, SapurV1A.0015s0590, SapurV1A.0413s0100, SapurV1A.0288s0200, SapurV1A.0544s0260, SapurV1A.0039s0050, SapurV1A.2764s0010, SapurV1A.0155s0280, SapurV1A.1018s0020, SapurV1A.0824s0070, SapurV1A.0154s0260, SapurV1A.0268s0290, SapurV1A.0297s0010, SapurV1A.0060s0560, SapurV1A.0093s0540, SapurV1A.0770s0070, SapurV1A.0121s0120, SapurV1A.0449s0290, SapurV1A.1132s0050, SapurV1A.0498s0270, SapurV1A.0455s0010, SapurV1A.0223s0150, SapurV1A.0342s0180,
SapurV1A.2078s0060, SapurV1A.0214s0050, SapurV1A.0052s0250, SapurV1A.1638s0060, SapurV1A.0353s0030, SapurV1A.1253s0160, SapurV1A.0888s0050, SapurV1A.0017s0760, SapurV1A.1677s0010, SapurV1A.0662s0100, SapurV1A.0132s0130, SapurV1A.0025s0820, SapurV1A.0124s0170, SapurV1A.0064s0190, SapurV1A.2715s0020, SapurV1A.0131s0340, SapurV1A.1428s0070, SapurV1A.1048s0080, SapurV1A.0360s0180, SapurV1A.1116s0060, SapurV1A.0014s1190, SapurV1A.0142s0390, SapurV1A.0451s0080, SapurV1A.0495s0020, SapurV1A.0259s0080,
SapurV1A.5199s0010, SapurV1A.0065s0410, SapurV1A.0738s0070, SapurV1A.0720s0190, SapurV1A.0163s0380, SapurV1A.1185s0070, SapurV1A.0237s0230, SapurV1A.0063s0200, SapurV1A.1332s0040, SapurV1A.0789s0060, SapurV1A.0029s0840, SapurV1A.0561s0270, SapurV1A.0153s0360, SapurV1A.0288s0130, SapurV1A.0204s0220, SapurV1A.0773s0090, SapurV1A.0269s0220, SapurV1A.0352s0160, SapurV1A.3542s0010, SapurV1A.0841s0030, SapurV1A.0423s0070, SapurV1A.0183s0330, SapurV1A.0839s0120, SapurV1A.0001s1080, SapurV1A.0518s0130,
SapurV1A.0223s0350, SapurV1A.0179s0110, SapurV1A.1107s0030, SapurV1A.0708s0150, SapurV1A.0881s0080, SapurV1A.0523s0090, SapurV1A.0158s0250, SapurV1A.0274s0040, SapurV1A.1640s0010, SapurV1A.1258s0100, SapurV1A.0005s0680, SapurV1A.1768s0020, SapurV1A.0731s0050, SapurV1A.0001s1020, SapurV1A.0021s0620, SapurV1A.0263s0010, SapurV1A.2044s0010, SapurV1A.2516s0040, SapurV1A.0014s0520, SapurV1A.0061s0320, SapurV1A.0219s0050, SapurV1A.0921s0040, SapurV1A.5170s0010, SapurV1A.1809s0030, SapurV1A.1730s0020,
SapurV1A.0112s0180, SapurV1A.1480s0090, SapurV1A.0003s0430, SapurV1A.0087s0110, SapurV1A.0060s0620, SapurV1A.0388s0220, SapurV1A.2025s0010, SapurV1A.0153s0080, SapurV1A.2855s0010, SapurV1A.0644s0010, SapurV1A.0838s0120, SapurV1A.0199s0130, SapurV1A.0133s0320, SapurV1A.0699s0160, SapurV1A.0383s0060, SapurV1A.0263s0040, SapurV1A.0484s0050, SapurV1A.0207s0210, SapurV1A.0920s0070, SapurV1A.0172s0330, SapurV1A.2236s0020, SapurV1A.1755s0020, SapurV1A.0250s0360, SapurV1A.0216s0160, SapurV1A.1037s0090,
SapurV1A.0949s0070, SapurV1A.0359s0120, SapurV1A.0115s0200, SapurV1A.1617s0030, SapurV1A.0162s0450, SapurV1A.0030s0420, SapurV1A.0023s0780, SapurV1A.0386s0090, SapurV1A.0289s0110, SapurV1A.0196s0350, SapurV1A.0102s0450, SapurV1A.0423s0150, SapurV1A.0219s0310, SapurV1A.0001s1760, SapurV1A.0474s0260, SapurV1A.1567s0020, SapurV1A.6115s0010, SapurV1A.0065s0300, SapurV1A.0010s0260, SapurV1A.0014s1270, SapurV1A.0594s0050, SapurV1A.1412s0050, SapurV1A.0405s0180, SapurV1A.0283s0280, SapurV1A.0162s0320,
SapurV1A.0072s0400, SapurV1A.4319s0010, SapurV1A.0011s0370, SapurV1A.0066s0220, SapurV1A.0083s0490, SapurV1A.0709s0210, SapurV1A.1529s0010, SapurV1A.0377s0090, SapurV1A.1551s0030, SapurV1A.0045s0730, SapurV1A.0096s0300, SapurV1A.0181s0290, SapurV1A.0076s0160, SapurV1A.0820s0050, SapurV1A.1522s0030, SapurV1A.1437s0040, SapurV1A.0773s0080, SapurV1A.2908s0010, SapurV1A.0430s0200, SapurV1A.0200s0230, SapurV1A.0082s0140, SapurV1A.0757s0110, SapurV1A.1095s0010, SapurV1A.0062s0160, SapurV1A.0117s0270,
SapurV1A.0136s0200, SapurV1A.0174s0180, SapurV1A.0067s0300, SapurV1A.1422s0020, SapurV1A.1409s0080, SapurV1A.0363s0060, SapurV1A.2597s0020, SapurV1A.2688s0010, SapurV1A.0081s0640, SapurV1A.0019s0050, SapurV1A.1136s0030, SapurV1A.0761s0080, SapurV1A.0173s0240, SapurV1A.0218s0110, SapurV1A.0039s0090, SapurV1A.2571s0020, SapurV1A.0019s0070, SapurV1A.1154s0020, SapurV1A.0067s0550, SapurV1A.1892s0020, SapurV1A.0450s0190, SapurV1A.0420s0280, SapurV1A.0032s0400, SapurV1A.0259s0230, SapurV1A.0134s0090,
SapurV1A.0210s0060, SapurV1A.2508s0010, SapurV1A.0643s0030, SapurV1A.0517s0110, SapurV1A.0870s0190, SapurV1A.0557s0310, SapurV1A.0043s0560, SapurV1A.0142s0410, SapurV1A.0668s0030, SapurV1A.0571s0170, SapurV1A.0644s0040, SapurV1A.0002s0180, SapurV1A.0441s0210, SapurV1A.3343s0020, SapurV1A.0202s0200, SapurV1A.0193s0040, SapurV1A.0093s0610, SapurV1A.0670s0180, SapurV1A.0289s0090, SapurV1A.5421s0010, SapurV1A.6841s0010, SapurV1A.0998s0030, SapurV1A.1545s0080, SapurV1A.2434s0020, SapurV1A.0029s0510,
SapurV1A.3282s0020, SapurV1A.0006s1480, SapurV1A.0316s0200, SapurV1A.0450s0080, SapurV1A.0020s0580, SapurV1A.0275s0060, SapurV1A.0061s0710, SapurV1A.0090s0310, SapurV1A.0436s0160, SapurV1A.0048s0400, SapurV1A.0622s0140, SapurV1A.0008s1080, SapurV1A.1595s0020, SapurV1A.0547s0050, SapurV1A.0973s0110, SapurV1A.0023s1070, SapurV1A.0178s0050, SapurV1A.0004s0320, SapurV1A.0029s0030, SapurV1A.0003s0610, SapurV1A.0079s0400, SapurV1A.0415s0110, SapurV1A.0078s0440, SapurV1A.0153s0630, SapurV1A.0187s0090,
SapurV1A.0056s0290, SapurV1A.0218s0450, SapurV1A.0072s0630, SapurV1A.0131s0440, SapurV1A.3936s0010, SapurV1A.0001s1610, SapurV1A.0002s0500, SapurV1A.1148s0020, SapurV1A.0107s0350, SapurV1A.0017s0910, SapurV1A.0297s0120, SapurV1A.0322s0190, SapurV1A.0294s0360, SapurV1A.0474s0270, SapurV1A.0003s0750, SapurV1A.0255s0240, SapurV1A.0857s0230, SapurV1A.0665s0010, SapurV1A.0376s0190, SapurV1A.0245s0140, SapurV1A.1624s0020, SapurV1A.0306s0360, SapurV1A.0035s0920, SapurV1A.0635s0130, SapurV1A.0298s0250,
SapurV1A.0008s0610, SapurV1A.0933s0160, SapurV1A.1212s0160, SapurV1A.1119s0040, SapurV1A.0338s0290, SapurV1A.1070s0200, SapurV1A.3002s0010, SapurV1A.0015s0280, SapurV1A.0398s0020, SapurV1A.0367s0280, SapurV1A.0371s0360, SapurV1A.0031s0450, SapurV1A.0374s0330, SapurV1A.0806s0150, SapurV1A.0175s0020, SapurV1A.0463s0160, SapurV1A.0153s0450, SapurV1A.0243s0070, SapurV1A.0016s0110, SapurV1A.0255s0040, SapurV1A.0448s0070, SapurV1A.0888s0150, SapurV1A.0058s0040, SapurV1A.0065s0420, SapurV1A.3828s0010,
SapurV1A.0647s0180, SapurV1A.0001s2900, SapurV1A.0070s0280, SapurV1A.0011s0250, SapurV1A.1211s0090, SapurV1A.2098s0010, SapurV1A.0574s0220, SapurV1A.0137s0070, SapurV1A.0049s0300, SapurV1A.0076s0170, SapurV1A.0511s0140, SapurV1A.0188s0360, SapurV1A.0149s0050, SapurV1A.0439s0220, SapurV1A.0069s0080, SapurV1A.4265s0010, SapurV1A.0430s0220, SapurV1A.4356s0010, SapurV1A.0230s0050, SapurV1A.1129s0050, SapurV1A.2114s0010, SapurV1A.0022s0220, SapurV1A.1076s0050, SapurV1A.0010s0860, SapurV1A.0266s0350,
SapurV1A.0094s0100, SapurV1A.3509s0010, SapurV1A.0540s0030, SapurV1A.0188s0070, SapurV1A.0147s0020, SapurV1A.2394s0040, SapurV1A.0194s0260, SapurV1A.0186s0110, SapurV1A.0211s0110, SapurV1A.0034s0260, SapurV1A.1757s0010, SapurV1A.0084s0170, SapurV1A.4944s0010, SapurV1A.0070s0320, SapurV1A.0159s0310, SapurV1A.0184s0190, SapurV1A.1483s0040, SapurV1A.1150s0010, SapurV1A.0244s0220, SapurV1A.0344s0050, SapurV1A.1617s0090, SapurV1A.0689s0060, SapurV1A.0422s0230, SapurV1A.3131s0010, SapurV1A.1253s0170,
SapurV1A.0570s0050, SapurV1A.3401s0020, SapurV1A.0589s0100, SapurV1A.0267s0090, SapurV1A.0837s0050, SapurV1A.0049s0310, SapurV1A.0482s0160, SapurV1A.1958s0020, SapurV1A.0089s0170, SapurV1A.0174s0150, SapurV1A.7550s0010, SapurV1A.2044s0040, SapurV1A.0003s0670, SapurV1A.0794s0140, SapurV1A.0762s0140, SapurV1A.2386s0030, SapurV1A.0368s0300

Regulon: SapurV1A.0024s0060 targets
